16bestgem Dictyota dichotoma MALE: PWY-5386-1
Organism: Dictyota dichotoma
3 reactions and 12 genes.

1. (R)-S-Lactoylglutathione methylglyoxal-lyase (isomerizing)
   (R)-S-lactoylglutathione <=> methylglyoxal + glutathione  (cytosol)
   Genes: (D_dichotoma_M_contig886_19630_1) or (D_dichotoma_M_contig710_18016_1) or (D_dichotoma_M_contig1482_3470_1) or (D_dichotoma_M_contig115_1233_1) or (D_dichotoma_M_contig300_10421_1) or (D_dichotoma_M_contig2060_6615_1)

2. S-(2-Hydroxyacyl)glutathione hydrolase
   (R)-S-lactoylglutathione + H2O => (R)-lactate + H+ + glutathione  (cytosol)
   Genes: (D_dichotoma_M_contig464_14577_1) or (D_dichotoma_M_contig3062_10605_1) or (D_dichotoma_M_contig366_12288_1)

3. (R)-lactate:ferricytochrome-c 2-oxidoreductase
   (R)-lactate + 2 an oxidized c-type cytochrome => pyruvate + 2 a reduced c-type cytochrome + 2 H+  (cytosol)
   Genes: (D_dichotoma_M_contig320_11066_1) or (D_dichotoma_M_contig858_19355_1) or (D_dichotoma_M_contig102_267_1)

Genes: D_dichotoma_M_contig320_11066_1, D_dichotoma_M_contig858_19355_1, D_dichotoma_M_contig102_267_1, D_dichotoma_M_contig886_19630_1, D_dichotoma_M_contig710_18016_1, D_dichotoma_M_contig1482_3470_1, D_dichotoma_M_contig115_1233_1, D_dichotoma_M_contig300_10421_1, D_dichotoma_M_contig2060_6615_1, D_dichotoma_M_contig464_14577_1, D_dichotoma_M_contig3062_10605_1, D_dichotoma_M_contig366_12288_1